Organism: Chlamydomonas reinhardtii
Source: ChlamyCyc 9.0 (computationally predicted pathway/genome database)

Reactions in order:
1. 3,8-divinyl chlorophyllide a + NADPH + H+ => chlorophyllide a + NADP+ (EC 1.3.1.75)
   enzyme: 3,8-divinyl-chlorophyllide 8-vinyl reductase, encoded by DVR; evidence: author statement
2. H+ + chlorophyllide a + phytyl diphosphate <=> chlorophyll a + diphosphate (EC 2.5.1.62)
   enzyme: chlorophyll synthetase, encoded by Cre06.g294750; evidence: computational
   enzyme: chlorophyll synthetase, encoded by Cre06.g294750; evidence: author statement, computational, PMID 9770552

Genes (2): DVR, Cre06.g294750

The pathway described above is: chlorophyll a biosynthesis I

Identifier: PWY-5086
Pathway class: Chlorophyll a Biosynthesis
Linked pathways: chlorophyll a -> chlorophyll a degradation I; chlorophyllide a -> 3,8-divinyl-chlorophyllide a biosynthesis I (aerobic, light-dependent)
Evidence: author statement, computational

Summary:
Supporting evidence for this pathway in Chlamydomonas reinhardtii: This pathway is on the list of Common Viridiplantae Pathways (CVP) generated for the COMET project, which includes pathways that are thought to be present in all or most Viridiplantae species including algae. All UPP pathways are automatically imported into databases regardless of Pathologic predictions.

Summary from MetaCyc:

General Background

Chlorophyll a (Chla) and chlorophyll b (Chlb) are light harvesting pigments that function to capture photons and transfer them to the reaction centers. Chla and Chlb share the same structure except for the side chain at C-7 which is a methyl group in Chla and a formyl group in Chlb. Chla biosynthesis occurs via a number of routes including the esterification of chlorophyllide a with phytyl diphosphate (this pathway).

chlorophyll a is found in all green plants, cyanobacteria, euglenozoa, and all photosynthetic algae.

Enzyme Information:

The enzyme responsible for the esterification reaction (chlorophyll synthase) was shown to prefer phytyl diphosphate to geranylgeranyl diphosphate as cosubstrate, and could perform the esterification reaction both with Chla and Chlb.
